Organism: Neolewinella aquimaris. Proteins placed by automatic annotation (unreviewed entries).

Member: apolipoprotein N-acyltransferase (EC 2.3.1.269). Genes: lnt (GGR28_002792, A0A840E8X0)
  N-terminal S-1,2-diacyl-sn-glyceryl-L-cysteinyl-[lipoprotein] + a glycerophospholipid = N-acyl-S-1,2-diacyl-sn-glyceryl-L-cysteinyl-[lipoprotein] + a 2-acyl-sn-glycero-3-phospholipid + H(+) [RHEA:48228]

Pathway: lipoprotein biosynthesis (N-acyl transfer) (protein modification) in Neolewinella aquimaris.
